Methylamine degradation in Mucilaginibacter paludis DSM 18603

Class: One-carbon metabolism. Proteins placed by automatic annotation (unreviewed entries).

Other members. Genes: Mucpa_0570 (H1Y426)
